A KEGG organism pathway
Organism: Fulvia fulva (Eukaryotes > Fungi > Ascomycetes > Dothideomycetes)
Genes are placed on KEGG's reference pathway by orthology. The organism may not use every step.

[Reaction sequence 1]
(1) Formaldehyde => Glycerone. D-Xylulose 5-phosphate + Formaldehyde <=> D-Glyceraldehyde 3-phosphate + Glycerone (R01440, EC 2.2.1.3). Catalysed by dihydroxyacetone synthase: CLAFUR5_08012.
(2) Glycerone => Glycerone phosphate. ATP + Glycerone <=> ADP + Glycerone phosphate (R01011, EC 2.7.1.29). Catalysed by triose/dihydroxyacetone kinase / FAD-AMP lyase (cyclizing): CLAFUR5_03250, CLAFUR5_08051, CLAFUR5_08191, CLAFUR5_01064.
(3) Glycerone phosphate <=> D-Fructose 1,6-bisphosphate. D-Fructose 1,6-bisphosphate <=> Glycerone phosphate + D-Glyceraldehyde 3-phosphate (R01068, EC 4.1.2.13). Catalysed by fructose-bisphosphate aldolase, class I: CLAFUR5_13979; fructose-bisphosphate aldolase, class II: CLAFUR5_03540, CLAFUR5_05490, CLAFUR5_06597.
(4) D-Fructose 1,6-bisphosphate => D-Fructose 6-phosphate. D-Fructose 1,6-bisphosphate + H2O <=> D-Fructose 6-phosphate + Orthophosphate (R00762, EC 3.1.3.11). Catalysed by fructose-1,6-bisphosphatase I: CLAFUR5_05785.

[Reaction sequence 2]
(1) 3-Phospho-D-glycerate => 3-Phosphonooxypyruvate. 3-Phospho-D-glycerate + NAD+ <=> 3-Phosphonooxypyruvate + NADH + H+ (R01513, EC 1.1.1.95). Catalysed by D-3-phosphoglycerate dehydrogenase / 2-oxoglutarate reductase: CLAFUR5_07453, CLAFUR5_00018.
(2) 3-Phosphonooxypyruvate => O-Phospho-L-serine. O-Phospho-L-serine + 2-Oxoglutarate <=> 3-Phosphonooxypyruvate + L-Glutamate (R04173, EC 2.6.1.52). Catalysed by phosphoserine aminotransferase: CLAFUR5_03231.
(3) O-Phospho-L-serine => L-Serine. O-Phospho-L-serine + H2O <=> L-Serine + Orthophosphate (R00582, EC 3.1.3.3). Catalysed by phosphoserine phosphatase: CLAFUR5_14494.

[Further reactions]
  Glycine => L-Serine. 5,10-Methylenetetrahydrofolate + Glycine + H2O <=> Tetrahydrofolate + L-Serine (R00945, EC 2.1.2.1). Catalysed by glycine hydroxymethyltransferase: CLAFUR5_09618, CLAFUR5_13036.
  L-Serine => Hydroxypyruvate. L-Serine + Glyoxylate <=> Hydroxypyruvate + Glycine (R00588, EC 2.6.1.45). Catalysed by alanine-glyoxylate transaminase / serine-glyoxylate transaminase / serine-pyruvate transaminase: CLAFUR5_13599, CLAFUR5_01853.
  2-Phospho-D-glycerate <=> Phosphoenolpyruvate. 2-Phospho-D-glycerate <=> Phosphoenolpyruvate + H2O (R00658, EC 4.2.1.11). Catalysed by enolase 1/2/3: CLAFUR5_04703.
  Acetate <=> Acetyl phosphate. ATP + Acetate <=> ADP + Acetyl phosphate (R00315, EC 2.7.2.1). Catalysed by acetate kinase: CLAFUR5_05836.
  Acetate <=> Acetyl-CoA. ATP + Acetate + CoA <=> AMP + Diphosphate + Acetyl-CoA (R00235, EC 6.2.1.1). Catalysed by acetyl-CoA synthetase: CLAFUR5_04580, CLAFUR5_01294.
  D-Fructose 6-phosphate => D-Fructose 1,6-bisphosphate. ATP + D-Fructose 6-phosphate <=> ADP + D-Fructose 1,6-bisphosphate (R00756, EC 2.7.1.11). Catalysed by 6-phosphofructokinase 1: CLAFUR5_10581.
  L-Serine => 5,10-Methylenetetrahydromethanopterin. L-Serine + 5,6,7,8-Tetrahydromethanopterin <=> 5,10-Methylenetetrahydromethanopterin + Glycine + H2O (R09099, EC 2.1.2.1). Catalysed by glycine hydroxymethyltransferase: CLAFUR5_09618, CLAFUR5_13036.
  2-Phospho-D-glycerate <=> 3-Phospho-D-glycerate (R01518, EC 5.4.2.11, 5.4.2.12). Catalysed by 2,3-bisphosphoglycerate-dependent phosphoglycerate mutase: CLAFUR5_12746; 2,3-bisphosphoglycerate-independent phosphoglycerate mutase: CLAFUR5_12869.
  Formate => CO2. Formate + NAD+ <=> H+ + CO2 + NADH (R00519, EC 1.17.1.9). Catalysed by formate dehydrogenase: CLAFUR5_02862.
  Formaldehyde <=> S-(Hydroxymethyl)glutathione. Glutathione + Formaldehyde <=> S-(Hydroxymethyl)glutathione (R06982, EC 4.4.1.22). Catalysed by S-(hydroxymethyl)glutathione synthase: CLAFUR5_11225.
  S-(Hydroxymethyl)glutathione => S-Formylglutathione. S-(Hydroxymethyl)glutathione + NAD+ <=> S-Formylglutathione + NADH + H+ (R06983, EC 1.1.1.284). Catalysed by S-(hydroxymethyl)glutathione dehydrogenase / alcohol dehydrogenase: CLAFUR5_01044.
  S-Formylglutathione => Formate. S-Formylglutathione + H2O <=> Formate + Glutathione (R00527, EC 3.1.2.12). Catalysed by S-formylglutathione hydrolase: CLAFUR5_01177.
  Methanol => Formaldehyde. Methanol + Oxygen <=> Formaldehyde + Hydrogen peroxide (R00608, EC 1.1.3.13). Catalysed by alcohol oxidase: CLAFUR5_06983, CLAFUR5_10605, CLAFUR5_01283.

Name of this pathway: Methane metabolism - Fulvia fulva
KEGG pathway ffu00680
Class: Metabolism > Energy metabolism

[Modules complete in this genome]
  Serine biosynthesis, glycerate-3P => serine (M00020)
  Formaldehyde assimilation, xylulose monophosphate pathway (M00344)
